Pathway: Ribosome biogenesis in eukaryotes - Corynebacterium ihumii
KEGG pathway cihu03008
Organism: Corynebacterium ihumii (Prokaryotes > Bacteria > Actinomycetota > Corynebacterium)
The steps and any description are KEGG's general ones. This genome's genes are matched to them by orthology.
Class: Genetic Information Processing > Translation

Genes
rnc (CIHUM_07150): Ribonuclease 3 [K03685; EC 3.1.26.3]
orn (CIHUM_08785): Oligoribonuclease [K13288; EC 3.1.-.-]
